L-methionine biosynthesis via de novo pathway in Lampropedia hyalina DSM 16112

Class: Amino-acid biosynthesis. Proteins placed by automatic annotation (unreviewed entries).

Sub-pathway: L-homoserine from L-aspartate
Step 1 of 3: aspartate kinase (EC 2.7.2.4). Genes: SAMN02745117_00974 (A0A1M4X2A2)
  L-aspartate + ATP = 4-phospho-L-aspartate + ADP [RHEA:23776]
Step 2 of 3: aspartate-semialdehyde dehydrogenase (EC 1.2.1.11). Genes: SAMN02745117_01100 (A0A1M4XS88)
  L-aspartate 4-semialdehyde + phosphate + NADP(+) = 4-phospho-L-aspartate + NADPH + H(+) [RHEA:24284]

Sub-pathway: O-succinyl-L-homoserine from L-homoserine
Step 1 of 1: homoserine O-succinyltransferase (EC 2.3.1.46). Genes: metXS (SAMN02745117_00071, A0A1M4SC45)
  L-homoserine + succinyl-CoA = O-succinyl-L-homoserine + CoA [RHEA:22008]

Sub-pathway: L-homocysteine from O-succinyl-L-homoserine
Step 1 of 1. Genes: metZ (SAMN02745117_02174, A0A1M5CJX1)
  O-succinyl-L-homoserine + hydrogen sulfide = L-homocysteine + succinate [RHEA:27826]

Sub-pathway: L-methionine from L-homocysteine (MetE route)
Step 1 of 1: 5-methyltetrahydropteroyltriglutamate--homocysteine S-methyltransferase (EC 2.1.1.14). Genes: metE (SAMN02745117_02439, A0A1M5DQP3)
  5-methyltetrahydropteroyltri-L-glutamate + L-homocysteine = tetrahydropteroyltri-L-glutamate + L-methionine [RHEA:21196]

Sub-pathway: L-methionine from L-homocysteine (MetH route)
Step 1 of 1: methionine synthase (EC 2.1.1.13). Genes: SAMN02745117_00432 (A0A1M4U4Q9)
  (6S)-5-methyl-5,6,7,8-tetrahydrofolate + L-homocysteine = (6S)-5,6,7,8-tetrahydrofolate + L-methionine [RHEA:11172]

Not placed at a step:
Other members. Genes: SAMN02745117_01647 (A0A1M5ACT3)
